Organism: Hyphomonas neptunium ATCC 15444, genome GCF_000013025.1 (Alphaproteobacteria); 2 of 5 orthologous groups of one pathway present.

- XapA, Purine nucleoside phosphorylase (COG0005; EC 2.4.2.1): HNE_RS01775 (WP_011645384.1, 292 aa)
  (1) a purine D-ribonucleoside + phosphate = a purine nucleobase + alpha-D-ribose 1-phosphate. (2) a purine 2'-deoxy-D-ribonucleoside + phosphate = a purine nucleobase + 2-deoxy-alpha-D-ribose 1-phosphate
- HptA, Hypoxanthine-guanine phosphoribosyltransferase (COG0634; EC 2.4.2.8): HNE_RS16750 (WP_035591976.1, 177 aa)
  IMP + diphosphate = hypoxanthine + 5-phospho-alpha-D-ribose 1-diphosphate
Not found in this genome: DeoD (COG0813), Apt (COG0503), Hpt1 (COG2236)

Pathway or system: Purine salvage.
